Carbon fixation in photosynthetic organisms - Aerococcus sanguinicola
KEGG pathway asan00710
Organism: Aerococcus sanguinicola (Prokaryotes > Bacteria > Bacilli > Aerococcus)
Genes are placed on KEGG's reference pathway by orthology. The organism may not use every step.
Class: Metabolism > Energy metabolism

Reductive pentose phosphate cycle (Calvin cycle) (module M00165, partly present)
(1) CO2 + D-Ribulose 1,5-bisphosphate => 3-Phospho-D-glycerate. Reaction R00024. No gene is listed for this step.
(2) 3-Phospho-D-glycerate => 3-Phospho-D-glyceroyl phosphate. ATP + 3-Phospho-D-glycerate <=> ADP + 3-Phospho-D-glyceroyl phosphate (R01512, EC 2.7.2.3). Catalysed by phosphoglycerate kinase: AWM72_09000.
(3) 3-Phospho-D-glyceroyl phosphate => D-Glyceraldehyde 3-phosphate. D-Glyceraldehyde 3-phosphate + Orthophosphate + NAD+ <=> 3-Phospho-D-glyceroyl phosphate + NADH + H+ (R01061, EC 1.2.1.12). Catalysed by glyceraldehyde 3-phosphate dehydrogenase (phosphorylating): AWM72_09005.
(4) D-Glyceraldehyde 3-phosphate <=> Glycerone phosphate (R01015, EC 5.3.1.1). Catalysed by triosephosphate isomerase (TIM): tpiA (AWM72_01685).
(5) D-Glyceraldehyde 3-phosphate + Glycerone phosphate => D-Fructose 1,6-bisphosphate. D-Fructose 1,6-bisphosphate <=> Glycerone phosphate + D-Glyceraldehyde 3-phosphate (R01068, EC 4.1.2.13). Catalysed by fructose-bisphosphate aldolase, class I: AWM72_08465; fructose-bisphosphate aldolase, class II: AWM72_06160.
(6) D-Fructose 1,6-bisphosphate => D-Fructose 6-phosphate. D-Fructose 1,6-bisphosphate + H2O <=> D-Fructose 6-phosphate + Orthophosphate (R00762, EC 3.1.3.11). Catalysed by fructose-1,6-bisphosphatase III: AWM72_08940.
(7) D-Fructose 6-phosphate + D-Glyceraldehyde 3-phosphate <=> D-Erythrose 4-phosphate + D-Xylulose 5-phosphate (R01067, EC 2.2.1.1). Catalysed by transketolase: AWM72_03530.
(8) D-Erythrose 4-phosphate + Glycerone phosphate => Sedoheptulose 1,7-bisphosphate. Sedoheptulose 1,7-bisphosphate <=> Glycerone phosphate + D-Erythrose 4-phosphate (R01829, EC 4.1.2.13). Catalysed by fructose-bisphosphate aldolase, class I: AWM72_08465; fructose-bisphosphate aldolase, class II: AWM72_06160.
(9) From the product of step 7: D-Erythrose 4-phosphate + D-Fructose 6-phosphate => Sedoheptulose 7-phosphate + D-Glyceraldehyde 3-phosphate. Sedoheptulose 7-phosphate + D-Glyceraldehyde 3-phosphate <=> D-Erythrose 4-phosphate + D-Fructose 6-phosphate (R08575, EC 2.2.1.2). Catalysed by transaldolase: AWM72_00455.
(10) From the product of step 8: Sedoheptulose 1,7-bisphosphate => Sedoheptulose 7-phosphate. Reaction R01845. No gene is listed for this step.
(11) Sedoheptulose 7-phosphate + D-Glyceraldehyde 3-phosphate <=> D-Ribose 5-phosphate + D-Xylulose 5-phosphate (R01641, EC 2.2.1.1). Catalysed by transketolase: AWM72_03530.
(12) D-Ribose 5-phosphate <=> D-Ribulose 5-phosphate (R01056, EC 5.3.1.6). Catalysed by ribose 5-phosphate isomerase B: AWM72_05555.
(13) From the product of step 11: D-Xylulose 5-phosphate => D-Ribulose 5-phosphate. D-Ribulose 5-phosphate <=> D-Xylulose 5-phosphate (R01529, EC 5.1.3.1). Catalysed by ribulose-phosphate 3-epimerase: AWM72_01825.
(14) D-Ribulose 5-phosphate => D-Ribulose 1,5-bisphosphate. Reaction R01523. No gene is listed for this step.

Further reactions
* Pyruvate => Phosphoenolpyruvate. ATP + Pyruvate + Orthophosphate <=> AMP + Phosphoenolpyruvate + Diphosphate (R00206, EC 2.7.9.1). Catalysed by pyruvate, orthophosphate dikinase: AWM72_03695, AWM72_07350.
